Organism: Salicibibacter halophilus. Proteins placed by automatic annotation (unreviewed entries).

Sub-pathway: FMN from riboflavin (ATP route)
Step 1 of 1: riboflavin kinase (EC 2.7.1.26); FAD synthase (EC 2.7.7.2). Genes: ribF (EPH95_02970, A0A514LG78)
  riboflavin + ATP = FMN + ADP + H(+) [RHEA:14357]
  FMN + ATP + H(+) = FAD + diphosphate [RHEA:17237]

Pathway: FMN biosynthesis (cofactor biosynthesis) in Salicibibacter halophilus.
